Organism: Cucumis sativus
Source: MapMan bin assignment (MapMan store resource 536)

Genes assigned to this bin (2):
- csav3_6g035590
- csav3_6g043510

MapMan bin: RNA processing > mRNA silencing > miRNA pathway > miRNA degradation > methylated miRNA exoribonuclease (SDN)
Identifier: 16.5.2.3.4
Parent bin: RNA processing > mRNA silencing > miRNA pathway > miRNA degradation
